Carbamoyl phosphate degradation in Weissella kandleri

Class: Metabolic intermediate metabolism. Proteins placed by automatic annotation (unreviewed entries).

Sub-pathway: CO(2) and NH(3) from carbamoyl phosphate
Step 1 of 1: carbamate kinase (EC 2.7.2.2). Genes: IV73_GL001279 (A0A0R2JB10)
  hydrogencarbonate + NH4(+) + ATP = carbamoyl phosphate + ADP + H2O + H(+) [RHEA:10152]
